Oxidative Phosphorylation in Pantoea septica LMG 5345
Subsystem of EMBL GEMs Pantoea septica LMG 5345, a genome-scale metabolic model of Pantoea septica LMG 5345. It holds 42 reactions and 58 genes.
The model file names no subsystems; reactions are grouped by the subsystem or pathway that their identifiers have in BiGG, VMH, KEGG or MetaCyc, so a group may be only a fragment of its pathway.

1. ATP synthase (four protons for one ATP) (periplasm), EC 3.6.3.14
   ADP [cytosol] + Phosphate [cytosol] + 4 H+ [periplasm] -> ATP [cytosol] + 3 H+ [cytosol] + H2O [cytosol]
   Genes: (atpE [WP_003849523_1] and atpH [WP_033755396_1] and FX113_RS02830 [WP_033755408_1] and WP_033792954.1 and WP_033792955.1 and WP_033792956.1 and WP_033792957.1 and WP_084884327.1) or (atpE [WP_003849523_1] and atpH [WP_033755396_1] and FX113_RS02830 [WP_033755408_1] and WP_033755584.1 and WP_033792954.1 and WP_033792955.1 and WP_033792956.1 and WP_033792957.1 and WP_084884327.1)

2. Cytochrome oxidase bd (ubiquinol-8: 2 protons)
   2 H+ [cytosol] + 0.5 O2 [cytosol] + Ubiquinol-8 [cytosol] -> H2O [cytosol] + Ubiquinone-8 [cytosol] + 2 H+ [extracellular space]
   Genes: WP_084885360.1 and WP_084885362.1

3. Cytochrome oxidase bd (ubiquinol-8: 2 protons) (periplasm)
   2 H+ [cytosol] + 0.5 O2 [cytosol] + Ubiquinol-8 [cytosol] -> H2O [cytosol] + Ubiquinone-8 [cytosol] + 2 H+ [periplasm]
   Genes: WP_084885360.1 and WP_084885362.1

4. Cytochrome oxidase bo3 (ubiquinol-8: 2.5 protons)
   2.5 H+ [cytosol] + 0.5 O2 [cytosol] + Ubiquinol-8 [cytosol] -> H2O [cytosol] + Ubiquinone-8 [cytosol] + 2.5 H+ [extracellular space]
   Genes: FX113_RS07495 [WP_033752718_1] and WP_033788801.1 and WP_033788802.1 and WP_033788803.1

5. Cytochrome oxidase bo3 (ubiquinol-8: 4 protons) (periplasm)
   4 H+ [cytosol] + 0.5 O2 [cytosol] + Ubiquinol-8 [cytosol] -> H2O [cytosol] + Ubiquinone-8 [cytosol] + 4 H+ [periplasm]
   Genes: FX113_RS07495 [WP_033752718_1] and WP_033788801.1 and WP_033788802.1 and WP_033788803.1

6. Formate dehydrogenase (quinone-8: 2 protons), EC 1.2.2.1
   Formate [cytosol] + 3 H+ [cytosol] + Ubiquinone-8 [cytosol] -> CO2 [cytosol] + Ubiquinol-8 [cytosol] + 2 H+ [extracellular space]
   Genes: WP_084884252.1 and WP_084884254.1 and WP_084884256.1

7. Formate dehydrogenase (quinone-8) (periplasm)
   2 H+ [cytosol] + Ubiquinone-8 [cytosol] + Formate [periplasm] -> Ubiquinol-8 [cytosol] + CO2 [periplasm] + H+ [periplasm]
   Genes: (WP_084884252.1 and WP_084884256.1) or (WP_084884254.1 and WP_084884256.1) or (WP_084884252.1 and WP_084884254.1 and WP_084884256.1)

8. Formate dehydrogenase (quinone-8) (periplasm), EC 1.2.2.1
   2 H+ [cytosol] + Ubiquinone-8 [cytosol] + Formate [periplasm] -> CO2 [cytosol] + Ubiquinol-8 [cytosol] + H+ [periplasm]
   Genes: WP_084884252.1 and WP_084884254.1 and WP_084884256.1

9. Glycerol-3-phosphate dehydrogenase (ubiquinone-8)
   Glycerol 3-phosphate + Ubiquinone-8 -> Dihydroxyacetone phosphate + Ubiquinol-8  (cytosol)
   Genes: WP_033792615.1

10. Glucose dehydrogenase (ubiquinone-8 as acceptor)
   Ubiquinone-8 [cytosol] + D-Glucose [extracellular space] + H2O [extracellular space] -> Ubiquinol-8 [cytosol] + D-Gluconate [extracellular space] + H+ [extracellular space]
   Genes: WP_084884976.1

11. Glucose dehydrogenase (ubiquinone-8 as acceptor) (periplasm)
   Ubiquinone-8 [cytosol] + D-Glucose [periplasm] + H2O [periplasm] -> Ubiquinol-8 [cytosol] + D-Gluconate [periplasm] + H+ [periplasm]
   Genes: WP_033790006.1 or WP_084882067.1 or WP_084884787.1 or WP_084884976.1

12. D-lactate dehydrogenase
   D-Lactate + Ubiquinone-8 -> Pyruvate + Ubiquinol-8  (cytosol)
   Genes: WP_033789129.1

13. Pyruvate oxidase
   H2O + Pyruvate + Ubiquinone-8 -> Acetate + CO2 + Ubiquinol-8  (cytosol)
   Genes: WP_084884808.1

14. L-Lactate dehydrogenase (ubiquinone), EC 1.1.2.3
   L-Lactate + Ubiquinone-8 -> Pyruvate + Ubiquinol-8  (cytosol)
   Genes: WP_084885481.1

15. NADH dehydrogenase (ubiquinone-8 & 3 protons), EC 1.6.5.3
   4 H+ [cytosol] + NADH [cytosol] + Ubiquinone-8 [cytosol] -> NAD+ [cytosol] + Ubiquinol-8 [cytosol] + 3 H+ [extracellular space]
   Genes: nuoK [WP_003854236_1] and nuoM [WP_033750456_1] and nuoJ [WP_033750465_1] and nuoE [WP_033750480_1] and FX113_RS16060 [WP_033750488_1] and FX113_RS16065 [WP_033750490_1] and WP_033791636.1 and WP_033791639.1 and WP_084883755.1 and WP_084883758.1 and WP_084886102.1 and WP_084886104.1 and WP_084886106.1

16. NADH dehydrogenase (ubiquinone-8 & 3 protons) (periplasm), EC 1.6.5.3
   4 H+ [cytosol] + NADH [cytosol] + Ubiquinone-8 [cytosol] -> NAD+ [cytosol] + Ubiquinol-8 [cytosol] + 3 H+ [periplasm]
   Genes: nuoK [WP_003854236_1] and nuoM [WP_033750456_1] and nuoJ [WP_033750465_1] and nuoE [WP_033750480_1] and FX113_RS16060 [WP_033750488_1] and FX113_RS16065 [WP_033750490_1] and WP_033791636.1 and WP_033791639.1 and WP_084883755.1 and WP_084883758.1 and WP_084886102.1 and WP_084886104.1 and WP_084886106.1

17. NADH dehydrogenase (ubiquinone-8 )
   H+ + NADH + Ubiquinone-8 -> NAD+ + Ubiquinol-8  (cytosol)
   Genes: WP_084881843.1

18. NADPH Quinone Reductase (Ubiquinone-8)
   H+ + NADPH + Ubiquinone-8 -> NADP+ + Ubiquinol-8  (cytosol)
   Genes: WP_084883393.1 or WP_084885070.1

19. NAD transhydrogenase, EC 1.6.1.3
   NAD+ + NADPH -> NADH + NADP+  (cytosol)
   Genes: sthA [WP_033755573_1] or (WP_084882112.1 and WP_084882123.1)

20. Nitrite Reductase (NADH), EC 1.7.1.4
   5 H+ + 3 NADH + Nitrite -> 2 H2O + 3 NAD+ + Ammonium  (cytosol)
   Genes: (WP_033792581.1 and WP_084881905.1) or (WP_033792581.1 and WP_084885210.1)

21. QRr
   H+ + NADPH + Ubiquinone -> NADP+ + Ubiquinol  (cytosol)
   Genes: WP_084881868.1

22. Succinate dehyrdogenase
   FADH2 + Ubiquinone-8 -> FAD + Ubiquinol-8  (cytosol)
   Genes: sdhC [WP_033751718_1] and WP_033788967.1 and WP_084885356.1 and WP_084885358.1

23. Succinate dehydrogenase (irreversible)
   Ubiquinone-8 + Succinate -> Fumarate + Ubiquinol-8  (cytosol)
   Genes: sdhC [WP_033751718_1] and WP_033788967.1 and WP_084885356.1 and WP_084885358.1

24. NAD(P) transhydrogenase, EC 1.6.1.1
   NADH [cytosol] + NADP+ [cytosol] + 2 H+ [extracellular space] -> 2 H+ [cytosol] + NAD+ [cytosol] + NADPH [cytosol]
   Genes: WP_084882112.1 and WP_084882123.1

25. NAD(P) transhydrogenase (periplasm), EC 1.6.1.1
   NADH [cytosol] + NADP+ [cytosol] + 2 H+ [periplasm] -> 2 H+ [cytosol] + NAD+ [cytosol] + NADPH [cytosol]
   Genes: WP_084882112.1 and WP_084882123.1

26. Thioredoxin reductase (NADPH), EC 1.8.1.9
   H+ + NADPH + Oxidized thioredoxin -> NADP+ + Reduced thioredoxin  (cytosol)
   Genes: WP_033789262.1 or WP_084883822.1 or WP_084885997.1 or (trxA [WP_033754540_1] and WP_033789262.1) or (WP_033789262.1 and WP_084885997.1)

27. Cytochrome oxidase bd (menaquinol-8: 2 protons) (periplasm)
   2 H+ [cytosol] + Menaquinol 8 [cytosol] + 0.5 O2 [cytosol] -> H2O [cytosol] + Menaquinone 8 [cytosol] + 2 H+ [periplasm]
   Genes: WP_084885360.1 and WP_084885362.1

28. Formate Dehydrogenase (menaquinone-8: 2 protons), EC 1.2.2.1
   Formate [cytosol] + 3 H+ [cytosol] + Menaquinone 8 [cytosol] -> CO2 [cytosol] + Menaquinol 8 [cytosol] + 2 H+ [extracellular space]
   Genes: WP_084884252.1 and WP_084884254.1 and WP_084884256.1

29. Formate Dehydrogenase (menaquinone-8) (periplasm)
   2 H+ [cytosol] + Menaquinone 8 [cytosol] + Formate [periplasm] -> Menaquinol 8 [cytosol] + CO2 [periplasm] + H+ [periplasm]
   Genes: (WP_084884254.1 and WP_084884256.1) or (WP_084884252.1 and WP_084884254.1 and WP_084884256.1)

30. Formate Dehydrogenase (menaquinone-8) (periplasm), EC 1.2.2.1
   2 H+ [cytosol] + Menaquinone 8 [cytosol] + Formate [periplasm] -> CO2 [cytosol] + Menaquinol 8 [cytosol] + H+ [periplasm]
   Genes: WP_084884252.1 and WP_084884254.1 and WP_084884256.1

31. L-Lactate dehydrogenase (menaquinone), EC 1.1.2.3
   L-Lactate + Menaquinone 8 -> Menaquinol 8 + Pyruvate  (cytosol)
   Genes: WP_084885481.1

32. NADH dehydrogenase (menaquinone-8 & 0 protons)
   H+ + Menaquinone 8 + NADH -> Menaquinol 8 + NAD+  (cytosol)
   Genes: WP_033789385.1 or WP_084881843.1

33. NADH dehydrogenase (menaquinone-8 & 3 protons) (periplasm), EC 1.6.5.3
   4 H+ [cytosol] + Menaquinone 8 [cytosol] + NADH [cytosol] -> Menaquinol 8 [cytosol] + NAD+ [cytosol] + 3 H+ [periplasm]
   Genes: nuoK [WP_003854236_1] and nuoM [WP_033750456_1] and nuoJ [WP_033750465_1] and nuoE [WP_033750480_1] and FX113_RS16060 [WP_033750488_1] and FX113_RS16065 [WP_033750490_1] and WP_033791636.1 and WP_033791639.1 and WP_084883755.1 and WP_084883758.1 and WP_084886102.1 and WP_084886104.1 and WP_084886106.1

34. NADH dehydrogenase (menaquinone-8 & 2 protons), EC 1.6.5.3
   3 H+ [cytosol] + Menaquinone 8 [cytosol] + NADH [cytosol] -> Menaquinol 8 [cytosol] + NAD+ [cytosol] + 2 H+ [extracellular space]
   Genes: nuoK [WP_003854236_1] and nuoM [WP_033750456_1] and nuoJ [WP_033750465_1] and nuoE [WP_033750480_1] and FX113_RS16060 [WP_033750488_1] and FX113_RS16065 [WP_033750490_1] and WP_033791636.1 and WP_033791639.1 and WP_084883755.1 and WP_084883758.1 and WP_084886102.1 and WP_084886104.1 and WP_084886106.1

35. NADPH Quinone Reductase (Menaquinone-8)
   H+ + Menaquinone 8 + NADPH -> Menaquinol 8 + NADP+  (cytosol)
   Genes: WP_033789385.1 or WP_084883393.1

36. Dimethyl sulfoxide reductase (Demethylmenaquinol 8) (periplasm)
   2-Demethylmenaquinol 8 [cytosol] + Dimethyl sulfoxide [periplasm] -> 2-Demethylmenaquinone 8 [cytosol] + Dimethyl sulfide [periplasm] + H2O [periplasm]

37. NADH dehydrogenase (demethylmenaquinone-8 & 3 protons) (periplasm), EC 1.6.5.3
   2-Demethylmenaquinone 8 [cytosol] + 4 H+ [cytosol] + NADH [cytosol] -> 2-Demethylmenaquinol 8 [cytosol] + NAD+ [cytosol] + 3 H+ [periplasm]
   Genes: nuoK [WP_003854236_1] and nuoM [WP_033750456_1] and nuoJ [WP_033750465_1] and nuoE [WP_033750480_1] and FX113_RS16060 [WP_033750488_1] and FX113_RS16065 [WP_033750490_1] and WP_033791636.1 and WP_033791639.1 and WP_084883755.1 and WP_084883758.1 and WP_084886102.1 and WP_084886104.1 and WP_084886106.1

38. Tetrathionate Dehydrogenase Demethylmenaquinol 8 periplasm
   2-Demethylmenaquinol 8 [cytosol] + Tetrathionate [periplasm] -> 2-Demethylmenaquinone 8 [cytosol] + 2 H+ [periplasm] + 2 Thiosulfate [periplasm]

39. NADH dehydrogenase (demethylmenaquinone-8 & 2.8 protons), EC 1.6.5.3
   2-Demethylmenaquinone 8 [cytosol] + 3.8 H+ [cytosol] + NADH [cytosol] -> 2-Demethylmenaquinol 8 [cytosol] + NAD+ [cytosol] + 2.8 H+ [extracellular space]
   Genes: nuoK [WP_003854236_1] and nuoM [WP_033750456_1] and nuoJ [WP_033750465_1] and nuoE [WP_033750480_1] and FX113_RS16060 [WP_033750488_1] and FX113_RS16065 [WP_033750490_1] and WP_033791636.1 and WP_033791639.1 and WP_084883755.1 and WP_084883758.1 and WP_084886102.1 and WP_084886104.1 and WP_084886106.1

40. Trimethylamine N-oxide reductase (demethylmenaquinol 8) (periplasm)
   2-Demethylmenaquinol 8 [cytosol] + H+ [periplasm] + Trimethylamine N-oxide [periplasm] -> 2-Demethylmenaquinone 8 [cytosol] + H2O [periplasm] + Trimethylamine [periplasm]

41. NADH dehydrogenase (demethylmenaquinone-8 & 0 protons)
   2-Demethylmenaquinone 8 + H+ + NADH -> 2-Demethylmenaquinol 8 + NAD+  (cytosol)
   Genes: WP_084881843.1

42. NADPH Quinone Reductase (2-Demethylmenaquinone-8)
   2-Demethylmenaquinone 8 + H+ + NADPH -> 2-Demethylmenaquinol 8 + NADP+  (cytosol)
   Genes: WP_084883393.1